A KEGG organism pathway
Organism: Clostridium felsineum DSM 794 (Prokaryotes > Bacteria > Clostridia > Clostridium)
Projected from a reference pathway through KEGG orthologs, so not all of it need apply to this organism.

Interactions and regulation (reference wiring, genes placed by orthology)
beta-Lactam antibiotics inhibits mtgA and mrdA_1 group (mrdA_1, mrdA_2, mrdA_3, mrdA_4).
beta-Lactam antibiotics indirectly activates oppA_1 group (oppA_1, oppA_2, oppA_3, oppA_4, oppB_1, oppB_2, oppB_3, oppC_1, oppC_2, oppC_3, oppD_1, oppD_2, oppD_3, oppF_1, oppF_2, oppF_3).
oppA_1 group indirectly activates nag3/nagZ.
nag3/nagZ indirectly inhibits mecI/blaI_1/blaI_2.

Genes
nag3 (CLFE_033400): Beta-N-acetylglucosaminidase/beta-glucosidase [K01207; EC 3.2.1.52]
nagZ (CLFE_044310): Beta-hexosaminidase [K01207; EC 3.2.1.52]
mecI (CLFE_004520): BlaI family transcriptional regulator, penicillinase repressor [K02171]
blaI_1 (CLFE_006400): BlaI family transcriptional regulator, penicillinase repressor [K02171]
blaI_2 (CLFE_006420): BlaI family transcriptional regulator, penicillinase repressor [K02171]
mtgA (CLFE_028520): penicillin-binding protein 1A [K05366; EC 2.4.99.28, 3.4.16.4]
mrdA_1 (CLFE_017650): penicillin-binding protein 2 [K05515; EC 3.4.16.4]
mrdA_2 (CLFE_017660): penicillin-binding protein 2 [K05515; EC 3.4.16.4]
mrdA_3 (CLFE_017670): penicillin-binding protein 2 [K05515; EC 3.4.16.4]
mrdA_4 (CLFE_017680): penicillin-binding protein 2 [K05515; EC 3.4.16.4]
oppF_1 (CLFE_002470): Oligopeptide transport ATP-binding protein OppF [K10823]
oppF_2 (CLFE_002510): Oligopeptide transport ATP-binding protein OppF [K10823]
oppF_3 (CLFE_002580): Oligopeptide transport ATP-binding protein OppF [K10823]
oppA_1 (CLFE_002430): Oligopeptide-binding protein OppA [K15580]
oppA_2 (CLFE_002520): Oligopeptide-binding protein OppA [K15580]
oppA_3 (CLFE_002540): Oligopeptide-binding protein OppA [K15580]
oppA_4 (CLFE_014120): Oligopeptide-binding protein OppA [K15580]
oppB_1 (CLFE_002440): Oligopeptide transport system permease protein OppB [K15581]
oppB_2 (CLFE_002480): Oligopeptide transport system permease protein OppB [K15581]
oppB_3 (CLFE_002550): Oligopeptide transport system permease protein OppB [K15581]
oppC_1 (CLFE_002450): Oligopeptide transport system permease protein OppC [K15582]
oppC_2 (CLFE_002490): Oligopeptide transport system permease protein OppC [K15582]
oppC_3 (CLFE_002560): Oligopeptide transport system permease protein OppC [K15582]
oppD_1 (CLFE_002460): Oligopeptide transport ATP-binding protein OppD [K15583]
oppD_2 (CLFE_002500): Oligopeptide transport ATP-binding protein OppD [K15583]
oppD_3 (CLFE_002570): Oligopeptide transport ATP-binding protein OppD [K15583]
rtcB (CLFE_004860): release factor H-coupled RctB family protein [K18148]

The pathway described above: beta-Lactam resistance - Clostridium felsineum DSM 794
KEGG pathway cfb01501
Class: Human Diseases > Drug resistance: antimicrobial
